# Chlorocyclohexane and chlorobenzene degradation - Beijerinckiaceae bacterium RH AL1
KEGG pathway bbar00361
Organism: Beijerinckiaceae bacterium RH AL1 (Prokaryotes > Bacteria > Alphaproteobacteria > unclassified Beijerinckiaceae)
Projected from a reference pathway through KEGG orthologs, so not all of it need apply to this organism.
Class: Metabolism > Xenobiotics biodegradation and metabolism

Reactions:
2,5-Dichloro-carboxymethylenebut-2-en-4-olide => 2,5-Dichloro-4-oxohex-2-enedioate. 2,5-Dichloro-carboxymethylenebut-2-en-4-olide + H2O <=> 2,5-Dichloro-4-oxohex-2-enedioate (R06835, EC 3.1.1.45). Catalysed by carboxymethylenebutenolidase: RHAL1_00096, RHAL1_02551, RHAL1_02604.
Chloroacetic acid => Glycolate. Chloroacetic acid + H2O <=> Glycolate + Hydrochloric acid (R05287, EC 3.8.1.2, 3.8.1.3). Catalysed by 2-haloacid dehalogenase: RHAL1_02743, RHAL1_03802, RHAL1_03163; haloacetate dehalogenase: RHAL1_02750.
cis-2-Chloro-4-carboxymethylenebut-2-en-1,4-olide => 2-Chloromaleylacetate. cis-2-Chloro-4-carboxymethylenebut-2-en-1,4-olide + H2O <=> 2-Chloromaleylacetate (R05511, EC 3.1.1.45). Catalysed by carboxymethylenebutenolidase: RHAL1_00096, RHAL1_02551, RHAL1_02604.
trans-4-Carboxymethylenebut-2-en-4-olide => 2-Maleylacetate. trans-4-Carboxymethylenebut-2-en-4-olide + H2O <=> 2-Maleylacetate (R06838, EC 3.1.1.45). Catalysed by carboxymethylenebutenolidase: RHAL1_00096, RHAL1_02551, RHAL1_02604.
cis-4-Carboxymethylenebut-2-en-4-olide => 2-Maleylacetate. cis-4-Carboxymethylenebut-2-en-4-olide + H2O <=> 2-Maleylacetate (R03893, EC 3.1.1.45). Catalysed by carboxymethylenebutenolidase: RHAL1_00096, RHAL1_02551, RHAL1_02604.
Protoanemonin => cis-Acetylacrylate. Protoanemonin + H2O <=> cis-Acetylacrylate (R05510, EC 3.1.1.45). Catalysed by carboxymethylenebutenolidase: RHAL1_00096, RHAL1_02551, RHAL1_02604.
4-Chlorocatechol => 5-Chloro-2-hydroxymuconic semialdehyde. 4-Chlorocatechol + Oxygen <=> 5-Chloro-2-hydroxymuconic semialdehyde (R05406, EC 1.13.11.2). Catalysed by catechol 2,3-dioxygenase: RHAL1_02171.
2,3,5-Trichlorodienelactone => 2,3,5-Trichloromaleylacetate. 2,3,5-Trichlorodienelactone + H2O <=> 2,3,5-Trichloromaleylacetate (R09136, EC 3.1.1.45). Catalysed by carboxymethylenebutenolidase: RHAL1_00096, RHAL1_02551, RHAL1_02604.
